AGORA2 Streptococcus pyogenes MGAS9429: Vitamin B2 metabolism
Organism: Streptococcus pyogenes MGAS9429
5 reactions and 6 genes.

1. Ferroxidase, EC 1.16.3.1
   4 Fe2+ + 4 H+ + O2 => 4 Fe3+ + 2 H2O  (cytosol)
   Genes: g.1107.peg.655

2. GTP diphosphokinase, EC 2.7.6.5
   ATP + GTP => AMP + Guanosine 3-diphosphate 5-triphosphate + H+  (cytosol)
   Genes: g.1107.peg.987 or (g.1107.peg.1122 or g.1107.peg.1877)

3. 5-Nucleotidase (dTMP), EC 3.1.3.35, 3.1.3.5, 3.1.3.89
   H2O + NMN => phosphate + N-Ribosylnicotinamide  (cytosol)
   Genes: g.1107.peg.1888

4. Riboflavin Kinase, EC 2.7.1.26
   ATP + Riboflavin => ADP + FMN + H+  (cytosol)
   Genes: 370551.3.peg.1063

5. FMN Adenylyltransferase, EC 2.7.7.2
   ATP + FMN + H+ => FAD + Diphosphate  (cytosol)
   Genes: 370551.3.peg.1063